EMBL GEMs Jeotgalibacillus campisalis SF 57: Folate Metabolism
Organism: Jeotgalibacillus campisalis SF 57
10 reactions and 11 genes.
The model file names no subsystems; reactions are grouped by the subsystem or pathway that their identifiers have in BiGG, VMH, KEGG or MetaCyc, so a group may be only a fragment of its pathway.

1. Alkaline phosphatase  Dihydroneopterin (AKP1), EC 3.1.3.1
   2-Amino-4-hydroxy-6-(erythro-1,2,3-trihydroxypropyl)dihydropteridine triphosphate + 3 H2O => Dihydroneopterin + 2 H+ + 3 Phosphate  (cytosol)
   Genes: WP_052476801.1

2. Dihydrofolate reductase (DHFOR2)
   7,8-Dihydrofolate + NADP+ <=> NADPH + Folate  (cytosol)
   Genes: WP_041057911.1

3. Glycolaldehyde dehydrogenase (GCALDD), EC 1.2.1.21
   Glycolaldehyde + H2O + NAD+ => Glycolate + 2 H+ + NADH  (cytosol)
   Genes: WP_041054119.1 or WP_041057045.1 or WP_041057076.1

4. 2-amino-4-hydroxy-6-hydroxymethyldihydropteridine diphosphokinase (HPPK)
   ATP + 2 Amino 4 hydroxy 6 hydroxymethyl 7 8 dihydropteridine => AMP + H+ + 2 Amino 4 hydroxy 6 hydroxymethyl 7 8 dihydropteridine diphosphate  (cytosol)
   Genes: WP_041054596.1

5. Dihydropteroate synthase (FOLD3), EC 2.5.1.15
   4-Aminobenzoate + 2 Amino 4 hydroxy 6 hydroxymethyl 7 8 dihydropteridine diphosphate => Dihydropteroate + Diphosphate  (cytosol)
   Genes: WP_041054594.1

6. Methylenetetrahydrofolate dehydrogenase (NADP) (MTHFD), EC 1.5.1.5
   5,10-Methylenetetrahydrofolate + NADP+ <=> 5,10-Methenyltetrahydrofolate + NADPH  (cytosol)
   Genes: WP_041059175.1

7. Methenyltetrahydrofolate cyclohydrolase (MTHFC), EC 3.5.4.9
   H2O + 5,10-Methenyltetrahydrofolate <=> 10-Formyltetrahydrofolate + H+  (cytosol)
   Genes: WP_041057924.1 or WP_041059175.1

8. Formyltetrahydrofolate deformylase (FTHFD), EC 3.5.1.10
   10-Formyltetrahydrofolate + H2O => Formate + H+ + 5,6,7,8-Tetrahydrofolate  (cytosol)
   Genes: WP_041053870.1

9. Formate-tetrahydrofolate ligase (FTHFLi), EC 6.3.4.3
   ATP + Formate + 5,6,7,8-Tetrahydrofolate => 10-Formyltetrahydrofolate + ADP + Phosphate  (cytosol)
   Genes: WP_041057924.1

10. 5 10 methylenetetrahydrofolatereductase  NADPH (MTHFR3), EC 1.5.1.20
   2 H+ + 5,10-Methylenetetrahydrofolate + NADPH => 5-Methyltetrahydrofolate + NADP+  (cytosol)
   Genes: WP_041058552.1